Target: Tmem106a
Organism: Mus musculus (translated from human by orthology)
Evidence: text mining, prediction, high-throughput screens or automatic expansion of pathway diagrams; not curated as such by hand
Identifier: Q8VC04
Protein name: Transmembrane protein 106A

Text-mined or predicted regulation:
Egr1 (Early growth response protein 1) regulates transcription of Tmem106a [PAZAR, DoRothEA confidence D; PMID 20690147]
Znf263 (Zinc finger protein 263) regulates transcription of Tmem106a [PAZAR, DoRothEA confidence D; PMID 19887448]
Transcription factors without a cited paper, each regulates transcription of Tmem106a: Cebpa, Ctcf, Esr1, Ets1, Fos, Hnf4a, Runx1, Sox2 [PAZAR, DoRothEA confidence D]; Stat1 [ARACNe-GTEx, PAZAR, DoRothEA confidence D]